UDP-4-deoxy-4-formamido-beta-L-arabinose biosynthesis in Candidatus Regiella insecticola 5.15

Class: Nucleotide-sugar biosynthesis. Proteins placed by automatic annotation (unreviewed entries).

Sub-pathway: UDP-4-deoxy-4-formamido-beta-L-arabinose from UDP-alpha-D-glucuronate
Step 1 of 3: UDP-4-amino-4-deoxy-L-arabinose formyltransferase (EC 2.1.2.13); UDP-glucuronic acid oxidase (UDP-4-keto-hexauronic acid decarboxylating) (EC 1.1.1.305). Genes: arnA (Rin_00002540, G2GWW7)
  UDP-4-amino-4-deoxy-beta-L-arabinose + (6R)-10-formyltetrahydrofolate = UDP-4-deoxy-4-formamido-beta-L-arabinose + (6S)-5,6,7,8-tetrahydrofolate + H(+) [RHEA:24706]
  UDP-alpha-D-glucuronate + NAD(+) = UDP-beta-L-threo-pentopyranos-4-ulose + CO2 + NADH [RHEA:24702]
Step 2 of 3: UDP-4-amino-4-deoxy-L-arabinose aminotransferase (EC 2.6.1.87). Genes: arnB (Rin_00002560, G2GWW9)
  UDP-4-amino-4-deoxy-beta-L-arabinose + 2-oxoglutarate = UDP-beta-L-threo-pentopyranos-4-ulose + L-glutamate [RHEA:24710]
